Bacterial secretion system - Pyrodictium delaneyi
KEGG pathway pdl03070
Organism: Pyrodictium delaneyi (Prokaryotes > Archaea > Thermoproteota > Pyrodictium)
Projected from a reference pathway through KEGG orthologs, so not all of it need apply to this organism.
Class: Environmental Information Processing > Membrane transport

Genes
- Pyrde_1000: preprotein translocase subunit secY [K03076]
- Pyrde_0463: Signal recognition particle GTPase [K03110]
- Pyrde_0532: Signal recognition particle GTPase [K03106; EC 3.6.5.4]
- Pyrde_1296: Sec-independent secretion pathway protein [K03116]
- Pyrde_1295: Sec-independent protein secretion pathway component TatC [K03118]
